Organism: Helianthus annuus
Source: MapMan bin assignment (PLAZA 5.0)

A-class (36):
HanXRQChr01g0005121, HanXRQChr01g0010701, HanXRQChr01g0017361, HanXRQChr01g0021901, HanXRQChr03g0070981, HanXRQChr04g0095141, HanXRQChr04g0107961, HanXRQChr06g0171401, HanXRQChr06g0176401, HanXRQChr06g0179091, HanXRQChr07g0201791, HanXRQChr08g0217881, HanXRQChr08g0221281, HanXRQChr08g0237531, HanXRQChr10g0299561, HanXRQChr12g0369471, HanXRQChr12g0372741, HanXRQChr13g0391221, HanXRQChr14g0445441, HanXRQChr14g0456431, HanXRQChr14g0458401, HanXRQChr15g0481341, HanXRQChr15g0481351, HanXRQChr15g0481361, HanXRQChr15g0481371,
HanXRQChr15g0491281, HanXRQChr16g0499551, HanXRQChr16g0509291, HanXRQChr16g0516781, HanXRQChr16g0518561, HanXRQChr16g0524651, HanXRQChr17g0541771, HanXRQChr17g0554811, HanXRQChr17g0560581, HanXRQChr17g0561761, HanXRQChr17g0563411

B-class (6):
HanXRQChr09g0257461, HanXRQChr15g0486791, HanXRQChr11g0329871, HanXRQChr15g0482721, HanXRQChr04g0126311, HanXRQChr13g0389841

C-class (6):
HanXRQChr05g0160451, HanXRQChr15g0484611, HanXRQChr08g0218371, HanXRQChr13g0400711, HanXRQChr11g0350631, HanXRQChr07g0186201

D-class (10):
HanXRQChr10g0299571, HanXRQChr08g0223051, HanXRQChr03g0089851, HanXRQChr13g0423731, HanXRQChr04g0111971, HanXRQChr16g0513611, HanXRQChr05g0144351, HanXRQChr13g0417571, HanXRQChr13g0417551, HanXRQChr03g0092951

E-class (7):
HanXRQChr01g0009781, HanXRQChr05g0152321, HanXRQChr06g0175901, HanXRQChr08g0228191, HanXRQChr13g0399051, HanXRQChr14g0453761, HanXRQChr14g0453971

F-class (3):
HanXRQChr12g0365651, HanXRQChr12g0370821, HanXRQChr14g0443351

G-class (8):
HanXRQChr02g0042421, HanXRQChr12g0376841, HanXRQChr10g0317901, HanXRQChr03g0084451, HanXRQChr10g0278741, HanXRQChr09g0259691, HanXRQChr10g0307241, HanXRQChr08g0216651

H-class (6):
HanXRQChr01g0017521, HanXRQChr06g0167221, HanXRQChr09g0254751, HanXRQChr09g0255031, HanXRQChr10g0305371, HanXRQChr15g0471631

MapMan bin: Vesicle trafficking > post-Golgi trafficking > vesicle tethering > RAB-GTPase activities
Identifier: 22.3.4.1
Parent bin: Vesicle trafficking > post-Golgi trafficking > vesicle tethering
Child terms with annotated genes: Vesicle trafficking > post-Golgi trafficking > vesicle tethering > RAB-GTPase activities > A-class RAB GTPase (36); Vesicle trafficking > post-Golgi trafficking > vesicle tethering > RAB-GTPase activities > B-class RAB GTPase (6); Vesicle trafficking > post-Golgi trafficking > vesicle tethering > RAB-GTPase activities > C-class RAB GTPase (6); Vesicle trafficking > post-Golgi trafficking > vesicle tethering > RAB-GTPase activities > D-class RAB GTPase (10); Vesicle trafficking > post-Golgi trafficking > vesicle tethering > RAB-GTPase activities > E-class RAB GTPase (7); Vesicle trafficking > post-Golgi trafficking > vesicle tethering > RAB-GTPase activities > F-class RAB GTPase (3); Vesicle trafficking > post-Golgi trafficking > vesicle tethering > RAB-GTPase activities > G-class RAB GTPase (8); Vesicle trafficking > post-Golgi trafficking > vesicle tethering > RAB-GTPase activities > H-class RAB GTPase (6)
